L-proline degradation into L-glutamate in Pasteurella dagmatis ATCC 43325

Class: Amino-acid degradation. Proteins placed by automatic annotation (unreviewed entries).

Sub-pathway: L-glutamate from L-proline
Step 2 of 2: L-glutamate gamma-semialdehyde dehydrogenase (EC 1.2.1.88); proline dehydrogenase (EC 1.5.5.2). Genes: putA (HMPREF0621_1408, C9PQY4)
  L-glutamate 5-semialdehyde + NAD(+) + H2O = L-glutamate + NADH + 2 H(+) [RHEA:30235]
  L-proline + a quinone = (S)-1-pyrroline-5-carboxylate + a quinol + H(+) [RHEA:23784]
